Pathway: Prolactin signaling pathway - Neomonachus schauinslandi (Hawaiian monk seal)
KEGG pathway nsu04917
Organism: Neomonachus schauinslandi (Hawaiian monk seal) (Eukaryotes > Animals > Mammals > Carnivora)
Genes are placed on KEGG's reference pathway by orthology. The organism may not use every step.
Class: Organismal Systems > Endocrine system

Interactions and regulation (reference wiring, genes placed by orthology):
PRL activates PRLR.
PRLR activates JAK2.
JAK2 activates SHC1 group (SHC1, SHC2, SHC3, SHC4).
SHC1 group activates SRC and GRB2.
SRC activates PIK3CB group (PIK3CB, PIK3CD, PIK3CA, PIK3R2, PIK3R1, 110575009 [PIK3R1_2_3]).
PIK3CB group activates Phosphatidylinositol-3,4,5-trisphosphate.
Phosphatidylinositol-3,4,5-trisphosphate activates AKT1/AKT3/AKT2.
AKT1/AKT3/AKT2 inhibits FOXO3 by phosphorylation.
FOXO3 induces expression of GALT.
GRB2 activates SOS1/SOS2.
SOS1/SOS2 activates HRAS group (HRAS, KRAS, NRAS, 123323805 [HRAS]).
HRAS group activates RAF1 and MAPK9/MAPK8/MAPK10.
MAPK9/MAPK8/MAPK10 activates MAPK13 group (MAPK13, MAPK14, MAPK12, MAPK11).
MAPK13 group activates MAPK1/MAPK3.
MAPK1/MAPK3 indirectly activates FOS.
FOS induces expression of CCND1.
RAF1 activates MAP2K1/MAP2K2 by phosphorylation.
RAF1 activates PIK3CB group.
RAF1 activates Phosphatidylinositol-3,4,5-trisphosphate.
AKT1/AKT3/AKT2 inhibits GSK3B by phosphorylation.
GSK3B inhibits CCND1 by phosphorylation.
MAP2K1/MAP2K2 activates MAPK1/MAPK3 by phosphorylation.
JAK2 activates STAT1/STAT3/110573273 [STAT5B].
STAT1/STAT3/110573273 [STAT5B] induces expression of CCND1, CISH, TNFSF11, 110592663 [WAP], ELF5, CSN2, LHCGR, ESR1/ESR2/110583746 [ESR1], IRF1, TH, PRLR, SLC2A2, GCK, CCND2 and INS.
CISH inhibits PRLR.
SOCS1 group (SOCS1, SOCS2, SOCS3, SOCS4, SOCS5, SOCS6, SOCS7) inhibits JAK2 and STAT1/STAT3/110573273 [STAT5B].
TNFSF11 activates TNFRSF11A.
TNFRSF11A indirectly activates NFKB1/RELA.
NFKB1/RELA induces expression of CCND1.
CGA/LHB activates LHCGR.
LHCGR indirectly activates 110589350 [CYP17A].

Genes:
TH (110576077): tyrosine 3-monooxygenase isoform X1 [K00501; EC 1.14.16.2]
110589350: steroid 17-alpha-hydroxylase\/17,20 lyase [K00512; EC 1.14.14.19, 1.14.14.32]
PIK3CB (110570825): phosphatidylinositol 4,5-bisphosphate 3-kinase catalytic subunit beta isoform [K00922; EC 2.7.1.153]
PIK3CD (110575119): phosphatidylinositol 4,5-bisphosphate 3-kinase catalytic subunit delta isoform isoform X1 [K00922; EC 2.7.1.153]
PIK3CA (110582352): phosphatidylinositol 4,5-bisphosphate 3-kinase catalytic subunit alpha isoform [K00922; EC 2.7.1.153]
GALT (110581434): galactose-1-phosphate uridylyltransferase isoform X1 [K00965; EC 2.7.7.12]
NFKB1 (110572155): nuclear factor NF-kappa-B p105 subunit isoform X1 [K02580]
PIK3R2 (110574558): phosphatidylinositol 3-kinase regulatory subunit beta isoform X1 [K02649]
110575009: phosphoinositide-3-kinase regulatory subunit alpha/beta/delta [K02649]
PIK3R1 (110591287): phosphatidylinositol 3-kinase regulatory subunit alpha isoform X1 [K02649]
HRAS (110582206): GTPase HRas isoform X1 [K02833]
123323805: GTPase HRas-like [K02833]
GSK3B (110582720): glycogen synthase kinase-3 beta isoform X1 [K03083; EC 2.7.11.26]
SOS1 (110587156): son of sevenless homolog 1 isoform X1 [K03099]
SOS2 (110590530): son of sevenless homolog 2 isoform X1 [K03099]
LHCGR (110590438): LOW QUALITY PROTEIN: lutropin-choriogonadotropic hormone receptor [K04248]
GRB2 (110572604): growth factor receptor-bound protein 2 [K04364]
RAF1 (110584928): RAF proto-oncogene serine/threonine-protein kinase isoform X2 [K04366; EC 2.7.11.1]
MAP2K1 (110584045): dual specificity mitogen-activated protein kinase kinase 1 [K04368; EC 2.7.12.2]
MAP2K2 (110593734): dual specificity mitogen-activated protein kinase kinase 2 [K04369; EC 2.7.12.2]
MAPK1 (110578336): mitogen-activated protein kinase 1 isoform X1 [K04371; EC 2.7.11.24]
MAPK3 (110589825): mitogen-activated protein kinase 3 [K04371; EC 2.7.11.24]
FOS (110571456): proto-oncogene c-Fos [K04379]
MAPK9 (110580283): LOW QUALITY PROTEIN: mitogen-activated protein kinase 9 [K04440; EC 2.7.11.24]
MAPK8 (110589690): mitogen-activated protein kinase 8 isoform X1 [K04440; EC 2.7.11.24]
MAPK10 (110591392): mitogen-activated protein kinase 10 isoform X1 [K04440; EC 2.7.11.24]
MAPK13 (110575614): mitogen-activated protein kinase 13 isoform X1 [K04441; EC 2.7.11.24]
MAPK14 (110575674): mitogen-activated protein kinase 14 isoform X1 [K04441; EC 2.7.11.24]
MAPK12 (110578302): mitogen-activated protein kinase 12 isoform X1 [K04441; EC 2.7.11.24]
MAPK11 (110578303): mitogen-activated protein kinase 11 isoform X1 [K04441; EC 2.7.11.24]
JAK2 (110584421): tyrosine-protein kinase JAK2 isoform X1 [K04447; EC 2.7.10.2]
AKT1 (110571694): RAC-alpha serine/threonine-protein kinase [K04456; EC 2.7.11.1]
AKT3 (110574156): RAC-gamma serine/threonine-protein kinase [K04456; EC 2.7.11.1]
AKT2 (110590250): RAC-beta serine/threonine-protein kinase [K04456; EC 2.7.11.1]
CCND1 (110576391): G1/S-specific cyclin-D1 [K04503]
INS (110576080): insulin [K04526]
STAT3 (110573316): signal transducer and activator of transcription 3 isoform X5 [K04692]
SOCS1 (110588003): suppressor of cytokine signaling 1 [K04694]
SOCS2 (110578011): suppressor of cytokine signaling 2 [K04695]
SOCS3 (110572498): suppressor of cytokine signaling 3 [K04696]
SOCS4 (110590590): suppressor of cytokine signaling 4 [K04697]
SOCS5 (110590354): suppressor of cytokine signaling 5 [K04698]
SOCS6 (110577171): suppressor of cytokine signaling 6/7 [K04699]
SOCS7 (110592873): suppressor of cytokine signaling 6/7 [K04699]
CISH (110577609): cytokine inducible SH2-containing protein [K04701]
RELA (110575986): transcription factor p65 [K04735]
PRLR (110586008): prolactin receptor isoform X1 [K05081]
TNFRSF11A (110577009): tumor necrosis factor receptor superfamily member 11A [K05147]
PRL (110586744): prolactin isoform X1 [K05439]
TNFSF11 (110587728): tumor necrosis factor ligand superfamily member 11 [K05473]
SRC (110579592): proto-oncogene tyrosine-protein kinase Src [K05704; EC 2.7.10.2]
SHC1 (110573574): SHC-transforming protein 1 isoform X1 [K06279]
SLC2A2 (110591670): solute carrier family 2, facilitated glucose transporter member 2 [K07593]
KRAS (110580861): GTPase KRas isoform X1 [K07827]
NRAS (110580342): GTPase NRas [K07828]
LHB (110572702): lutropin subunit beta [K08521]
CGA (110583379): glycoprotein hormones alpha chain [K08522]
ESR1 (110583291): estrogen receptor isoform X1 [K08550]
110583746: LOW QUALITY PROTEIN: estrogen receptor-like [K08550]
ESR2 (110590633): estrogen receptor beta isoform X1 [K08551]
FOXO3 (110583686): forkhead box protein O3 [K09408]
IRF1 (110590964): interferon regulatory factor 1 [K09444]
CCND2 (110580853): G1/S-specific cyclin-D2 [K10151]
STAT1 (110592138): signal transducer and activator of transcription 1-alpha/beta isoform X1 [K11220]
110573273: signal transducer and activator of transcription 5B [K11224]
GCK (110592634): hexokinase-4 [K12407; EC 2.7.1.2]
ELF5 (110575724): E74-like factor 5 [K17101]
110592663: whey acidic protein [K17106]
CSN2 (110591363): beta-casein [K17107]
SHC2 (110594105): SHC-transforming protein 2 [K17447]
SHC3 (110584374): SHC-transforming protein 3 [K17448]
SHC4 (110584023): SHC-transforming protein 4 [K17449]
